Organism: Glycine max
Source: MapMan bin assignment (PLAZA 5.0)

Genes assigned to this bin (9):
- LOC100787403 (alcohol-forming fatty acyl-CoA reductase)
- LOC100788680 (alcohol-forming fatty acyl-CoA reductase)
- LOC100788994 (fatty acyl-CoA reductase 3)
- LOC100789566 (fatty acyl-CoA reductase 3)
- LOC100793197 (fatty acyl-CoA reductase 3)
- LOC100793736 (alcohol-forming fatty acyl-CoA reductase)
- LOC100798338 (alcohol-forming fatty acyl-CoA reductase)
- LOC100805240 (fatty acyl-CoA reductase 3)
- LOC100805776 (fatty acyl-CoA reductase 3)

MapMan bin: Cell wall organisation > cutin and suberin > cuticular lipid formation > acyl-reduction pathway > fatty acyl CoA reductase
Identifier: 21.9.1.6.1
Parent bin: Cell wall organisation > cutin and suberin > cuticular lipid formation > acyl-reduction pathway
